EMBL GEMs Paenibacillus beijingensis DSM 24997: Alternate Carbon Metabolism
Organism: Paenibacillus beijingensis DSM 24997
82 reactions and 88 genes.
The model file names no subsystems; reactions are grouped by the subsystem or pathway that their identifiers have in BiGG, VMH, KEGG or MetaCyc, so a group may be only a fragment of its pathway.

reaction | equation | compartment | EC | gene rule | PMID
2DGLCNRx: 2-dehydro-D-gluconate reductase (NADH) | H+ + NADH + 2-Dehydro-D-gluconate -> D-Gluconate + NAD+ | cytosol | - | WP_045671565.1 | -
GNK: Gluconokinase | ATP + D-Gluconate -> 6-Phospho-D-gluconate + ADP + H+ | cytosol | 2.7.1.12 | WP_045669557.1 | -
2DGLCNRy: 2-dehydro-D-gluconate reductase (NADPH) | H+ + NADPH + 2-Dehydro-D-gluconate -> D-Gluconate + NADP+ | cytosol | 1.1.1.215 | WP_045671565.1 | -
2HH24DDH1: 2hh24dd hydratase | H2O + 2-Hydroxyhepta-2-4-dienedioate -> 2,4-Dihydroxyhept-2-enedioate | cytosol | - | WP_045671052.1 | -
DHEDAA: 2,4-dihydroxyhept-2-ene-1,7-dioic acid aldolase | 2,4-Dihydroxyhept-2-enedioate -> Pyruvate + Succinic semialdehyde | cytosol | 4.1.2.52 | - | -
MCITL2: Methylisocitrate lyase | Methylisocitrate <-> Pyruvate + Succinate | cytosol | 4.1.3.30 | - | -
AB6PGH: Arbutin 6-phosphate glucohydrolase | Arbutin 6-phosphate + H2O -> D-Glucose 6-phosphate + Hydroquinone | cytosol | 3.2.1.86 | WP_045668783.1 | -
PGMT: Phosphoglucomutase | D-Glucose 1-phosphate <-> D-Glucose 6-phosphate | cytosol | 5.4.2.5 | WP_045670746.1 | -
TRE6PS: Alpha,alpha-trehalose-phosphate synthase (UDP-forming) | D-Glucose 6-phosphate + UDPglucose -> H+ + Alpha,alpha'-Trehalose 6-phosphate + UDP | cytosol | 2.4.1.15 | - | -
TRE6PH: Trehalose-6-phosphate hydrolase | H2O + Alpha,alpha'-Trehalose 6-phosphate -> D-Glucose 6-phosphate + D-Glucose | cytosol | 3.2.1.93 | WP_045668874.1 | -
ACM6PH: N-acetylmuramate 6-phosphate hydrolase | N-acetylmuramate 6-phosphate + H2O -> N-Acetyl-D-glucosamine 6-phosphate + D-Lactate | cytosol | 4.2.1.126 | WP_045670905.1 | -
AGDC: N-acetylglucosamine-6-phosphate deacetylase | N-Acetyl-D-glucosamine 6-phosphate + H2O -> Acetate + D-Glucosamine 6-phosphate | cytosol | 3.5.1.25 | WP_045671068.1 | -
G6PDA: Glucosamine-6-phosphate deaminase | D-Glucosamine 6-phosphate + H2O -> D-Fructose 6-phosphate + Ammonium | cytosol | 3.5.99.6 | WP_045670594.1 or WP_045671067.1 or WP_045671433.1 or WP_045672317.1 | -
F6PP: D-fructose 6-phosphate phosphatase | D-Fructose 6-phosphate + H2O -> D-Fructose + Phosphate | cytosol | - | WP_045670896.1 | -
HEX7: Hexokinase (D-fructose:ATP) | ATP + D-Fructose -> ADP + D-Fructose 6-phosphate + H+ | cytosol | 2.7.1.4 | WP_045669472.1 or WP_045671010.1 or WP_082084177.1 | -
M1PD: Mannitol-1-phosphate 5-dehydrogenase | D-Mannitol 1-phosphate + NAD+ <-> D-Fructose 6-phosphate + H+ + NADH | cytosol | 1.1.1.17 | WP_045673648.1 | -
MAN6PI: Mannose-6-phosphate isomerase | D-Mannose 6-phosphate <-> D-Fructose 6-phosphate | cytosol | 5.3.1.8 | WP_045672134.1 or WP_045672889.1 | -
SBTPD: Sorbitol-6-phosphate dehydrogenase | NAD+ + D-Sorbitol 6-phosphate <-> D-Fructose 6-phosphate + H+ + NADH | cytosol | 1.1.1.140 | WP_045671653.1 | -
AMANAPEr: N-acetylmannosamine 6-phosphate epimerase | N-Acetyl-D-mannosamine 6-phosphate <-> N-Acetyl-D-glucosamine 6-phosphate | cytosol | 5.1.3.9 | WP_082083622.1 | -
ADNUC: Adenosine hydrolase | Adenosine + H2O -> Adenine + D-Ribose | cytosol | 3.2.2.8 | WP_045670731.1 or WP_052702836.1 | -
RBK: Ribokinase | ATP + D-Ribose -> ADP + H+ + Alpha-D-Ribose 5-phosphate | cytosol | 2.7.1.15 | WP_082083766.1 | -
PPM: Phosphopentomutase | Alpha-D-Ribose 1-phosphate <-> Alpha-D-Ribose 5-phosphate | cytosol | 5.4.2, 5.4.2.2, 5.4.2.7 | WP_045672654.1 | -
R5PP: Ribose 5-phosphate phosphatase | H2O + Alpha-D-Ribose 5-phosphate -> Phosphate + D-Ribose | cytosol | - | WP_045670896.1 | -
ALDD19xr: Aldehyde dehydrogenase (phenylacetaldehyde, NAD) | H2O + NAD+ + Phenylacetaldehyde <-> 2 H+ + NADH + Phenylacetic acid | cytosol | 1.2.1.5 | - | -
PACCOAL: Phenylacetate-CoA ligase | ATP + CoA + Phenylacetic acid -> AMP + Phenylacetyl-CoA + Diphosphate | cytosol | 6.2.1.30 | WP_045669283.1 | -
ALLTAMH: Allantoate amidohydrolase | Allantoate + 2 H+ + 2 H2O -> CO2 + 2 Ammonium + (-)-Ureidoglycolate | cytosol | 3.5.3.9 | WP_045668763.1 or WP_082084227.1 | -
AMANK: N-acetyl-D-mannosamine kinase | N-Acetyl-D-mannosamine + ATP -> N-Acetyl-D-mannosamine 6-phosphate + ADP + H+ | cytosol | 2.7.1.60 | WP_045670448.1 | -
ARABDI: L-fucose isomerase | D Arabinose <-> D-Ribulose | cytosol | 5.3.1.3 | WP_045672516.1 | -
BGLA1: 6-phospho-beta-glucosidase | H2O + 6pgg c -> D-Glucose 6-phosphate + D-Glucose | cytosol | - | WP_045668783.1 | -
BUTAFDOR: Butyraldehyde:ferredoxin oxidoreductase | Butanal + H2O + Ferredoxin (oxidized form 4:2) <-> Butyrate (n-C4:0) + 3 H+ + Ferredoxin (reduced form 4:2) | cytosol | - | - | -
POR3b: Pyruvate synthase | 2-Oxobutanoate + CoA + Ferredoxin (oxidized form 4:2) <-> CO2 + H+ + Propanoyl-CoA + Ferredoxin (reduced form 4:2) | cytosol | - | - | -
VOR1b: 4-methyl-2-oxopentaoate dehydrogenase (ferredoxin) | 4-Methyl-2-oxopentanoate + CoA + Ferredoxin (oxidized form 4:2) <-> CO2 + H+ + Isovaleryl-CoA + Ferredoxin (reduced form 4:2) | cytosol | - | - | -
VOR3b: 3-methyl-2-oxopentanoate dehydrogenase (ferredoxin) | (S)-3-Methyl-2-oxopentanoate + CoA + Ferredoxin (oxidized form 4:2) <-> CO2 + H+ + 2-Methylbutanoyl-CoA + Ferredoxin (reduced form 4:2) | cytosol | - | - | -
MCITS: 2-methylcitrate synthase | H2O + Oxaloacetate + Propanoyl-CoA -> 2-Methylcitrate + CoA + H+ | cytosol | 2.3.3.5 | - | -
MCITD: 2-methylcitrate dehydratase | 2-Methylcitrate -> Cis-2-Methylaconitate + H2O | cytosol | 4.2.1.79 | - | -
MICITDr: 2-methylisocitrate dehydratase | Cis-2-Methylaconitate + H2O <-> Methylisocitrate | cytosol | 4.2.1.99 | WP_045669827.1 | -
PTA2: Phosphate acetyltransferase | Phosphate + Propanoyl-CoA -> CoA + Propanoyl phosphate | cytosol | 2.3.1.8 | - | -
PPAKr: Propionate kinase | ADP + Propanoyl phosphate <-> ATP + Propionate (n-C3:0) | cytosol | 2.7.2.15 | WP_045672552.1 | -
CDGUNPD: 3,5-cyclic-nucleotide phosphodiesterase | H2O + Cyclic diguanosine monophosphate -> H+ + 5-Phosphoguanylyl(3->5)guanosine | cytosol | - | WP_045669141.1 or WP_045669684.1 or WP_045670253.1 or WP_045671154.1 or WP_045671193.1 or WP_045671271.1 or WP_045671393.1 or WP_052703082.1 or WP_082083541.1 | -
CYTDH: Cytidine hydrolase | Cytidine + H2O -> Cytosine + D-Ribose | cytosol | 3.2.2.8 | WP_045669187.1 or WP_045670731.1 or WP_052702836.1 | -
DDGLK: 2-dehydro-3-deoxygluconokinase | 2-Dehydro-3-deoxy-D-gluconate + ATP -> 2-Dehydro-3-deoxy-D-gluconate 6-phosphate + ADP + H+ | cytosol | 2.7.1.45 | WP_045672844.1 | -
DRBK: Deoxyribokinase | ATP + Deoxyribose -> 2-Deoxy-D-ribose 5-phosphate + ADP + H+ | cytosol | 2.7.1.15 | WP_082083766.1 | -
DRPA: Deoxyribose-phosphate aldolase | 2-Deoxy-D-ribose 5-phosphate -> Acetaldehyde + Glyceraldehyde 3-phosphate | cytosol | 4.1.2.4 | WP_082083862.1 | -
ALDD2x: Aldehyde dehydrogenase (acetaldehyde, NAD) | Acetaldehyde + H2O + NAD+ -> Acetate + 2 H+ + NADH | cytosol | 1.2.1.5 | WP_045670210.1 or WP_045671902.1 | -
TGBPA: Tagatose-bisphosphate aldolase | D-Tagatose 1,6-biphosphate <-> Dihydroxyacetone phosphate + Glyceraldehyde 3-phosphate | cytosol | 4.1.2.40 | - | -
PPM2: Phosphopentomutase 2 (deoxyribose) | 2-Deoxy-D-ribose 1-phosphate <-> 2-Deoxy-D-ribose 5-phosphate | cytosol | 5.4.2.7 | WP_045672654.1 | -
FFSD: Beta-fructofuranosidase | H2O + Sucrose 6-phosphate -> D-Fructose + D-Glucose 6-phosphate | cytosol | 3.2.1.26 | WP_045672082.1 or WP_045673407.1 | -
FORCT: Formyl-CoA Transferase | Formyl-CoA + Oxalate <-> Formate + Oxalyl-CoA | cytosol | 2.8.3.16 | WP_045671398.1 | -
FRUK: Fructose-1-phosphate kinase | ATP + D-Fructose 1-phosphate -> ADP + D-Fructose 1,6-bisphosphate + H+ | cytosol | 2.7.1.56 | WP_045669548.1 or WP_045671063.1 | -
G2PP: Glycerol-2-phosphate phosphatase | Glycerol 2-phosphate + H2O -> Glycerol + Phosphate | cytosol | 3.1.3.19 | WP_045669481.1 | -
GLYCDx: Glycerol dehydrogenase | Glycerol + NAD+ -> Dihydroxyacetone + H+ + NADH | cytosol | 1.1.1.6 | WP_045669611.1 | -
GLYK: Glycerol kinase | ATP + Glycerol -> ADP + Glycerol 3-phosphate + H+ | cytosol | 2.7.1.30 | WP_045670093.1 | -
G3PT: Glycerol-3-phosphatase | Glycerol 3-phosphate + H2O -> Glycerol + Phosphate | cytosol | 3.1.3.21 | WP_045670896.1 | -
GALS3: A-galactosidase (melibiose) | H2O + Melibiose -> D-Galactose + D-Glucose | cytosol | 3.2.1.22 | WP_045668878.1 or WP_045669762.1 or WP_045670864.1 or WP_045672262.1 | -
GALKr: Galactokinase | ATP + D-Galactose <-> ADP + Alpha-D-Galactose 1-phosphate + H+ | cytosol | 2.7.1.6 | WP_045669408.1 or WP_045673345.1 | -
GLCRD: Glucarate dehydratase | D-Glucarate -> 5-Dehydro-4-deoxy-D-glucarate + H2O | cytosol | 4.2.1.40 | - | -
GLCRAL: 5-dehydro-4-deoxyglucarate aldolase | 5-Dehydro-4-deoxy-D-glucarate -> 2-Hydroxy-3-oxopropanoate + Pyruvate | cytosol | 4.1.2.20 | WP_045670518.1 | -
HPYRI: Hydroxypyruvate isomerase | Hydroxypyruvate <-> 2-Hydroxy-3-oxopropanoate | cytosol | 5.3.1.22 | WP_045672095.1 | -
TRSARr: Tartronate semialdehyde reductase | 2-Hydroxy-3-oxopropanoate + H+ + NADH <-> (R)-Glycerate + NAD+ | cytosol | 1.1.1.60 | WP_045669185.1 | -
GLTPD: Galactitol-1-phosphate dehydrogenase | Galactitol 1-phosphate + NAD+ <-> H+ + NADH + D-Tagatose 6-phosphate | cytosol | 1.1.1.251, 1.1.1. | WP_045672276.1 | -
PFK_2: Phosphofructokinase | ATP + D-Tagatose 6-phosphate -> ADP + H+ + D-Tagatose 1,6-biphosphate | cytosol | 2.7.1.56 | WP_045668817.1 or WP_045669548.1 | -
HOPNTAL: 4-hydroxy-2-oxopentanoate aldolase | 4-Hydroxy-2-oxopentanoate -> Acetaldehyde + Pyruvate | cytosol | 4.1.3.39 | WP_045669280.1 | -
HPYRRx: Hydroxypyruvate reductase (NADH) | H+ + Hydroxypyruvate + NADH -> (R)-Glycerate + NAD+ | cytosol | 1.1.1.81 | WP_045669102.1 or WP_045671565.1 or WP_045672628.1 or WP_045673027.1 | -
HPYRRy: Hydroxypyruvate reductase (NADPH) | H+ + Hydroxypyruvate + NADPH -> (R)-Glycerate + NADP+ | cytosol | 1.1.1.81 | WP_045671565.1 | -
INOSR: Ketoinositol reductase | Myo-Inositol + NADP+ <-> H+ + NADPH + 2-Inosose | cytosol | - | WP_045669022.1 or WP_045672097.1 | -
LACZ: B-galactosidase | H2O + Lactose -> D-Galactose + D-Glucose | cytosol | 3.2.1.23 | WP_045671559.1 | -
MLTG5: Maltodextrin glucosidase (maltoheptaose) | H2O + Maltoheptaose -> D-Glucose + Maltohexaose | cytosol | 3.2.1.20 | WP_045668874.1 or WP_045668878.1 or WP_045670864.1 | -
MLTG4: Maltodextrin glucosidase (maltohexaose) | H2O + Maltohexaose -> D-Glucose + Maltopentaose | cytosol | 3.2.1.20 | WP_045668874.1 or WP_045668878.1 or WP_045670864.1 | -
MLTG3: Maltodextrin glucosidase (maltopentaose) | H2O + Maltopentaose -> D-Glucose + Maltotetraose | cytosol | 3.2.1.74 | WP_045668874.1 or WP_045668878.1 or WP_045670864.1 | -
MLTG2: Maltodextrin glucosidase (maltotetraose) | H2O + Maltotetraose -> D-Glucose + Maltotriose | cytosol | - | WP_045668874.1 or WP_045668878.1 or WP_045670864.1 | -
MLTG1: Maltodextrin glucosidase (maltotriose) | H2O + Maltotriose -> D-Glucose + Maltose | cytosol | 3.2.1.20 | WP_045668874.1 or WP_045668878.1 or WP_045670864.1 | -
MTI: Maltose trehalose isomerase | Trehalose <-> Maltose | cytosol | 5.4.99.16 | - | -
OBTFL: 2-Oxobutanoate formate lyase | 2-Oxobutanoate + CoA -> Formate + Propanoyl-CoA | cytosol | 2.3.1.54 | WP_045670825.1 and WP_045670826.1 | -
PGLYCP: Phosphoglycolate phosphatase | 2-Phosphoglycolate + H2O -> Glycolate + Phosphate | cytosol | 3.1.3.18 | WP_045670450.1 or WP_045671676.1 or WP_045672445.1 or WP_045673003.1 | -
PMANM: Phosphomannomutase | D-Mannose 1-phosphate <-> D-Mannose 6-phosphate | cytosol | 5.4.2.8 | WP_045669975.1 | -
MN6PP: Mannose 6-phosphate phosphatase | H2O + D-Mannose 6-phosphate -> D-Mannose + Phosphate | cytosol | - | WP_045670896.1 or WP_082084264.1 | -
SUCR: Sucrose hydrolyzing enzyme | H2O + Sucrose -> D-Fructose + D-Glucose | cytosol | 3.2.1.48 | WP_045668874.1 or WP_045672082.1 or WP_045673407.1 or WP_052703005.1 | -
TAUDO: Taurine dioxygenase | 2-Oxoglutarate + O2 + Taurine -> Aminoacetaldehyde + CO2 + H+ + Sulfite + Succinate | cytosol | 1.14.11.17 | WP_045671962.1 | -
UDPG4E: UDPglucose 4-epimerase | UDPglucose <-> UDPgalactose | cytosol | 5.1.3.2 | WP_045669630.1 or WP_045669634.1 or WP_045670511.1 or WP_045671099.1 | -
URIH: Uridine hydrolase | H2O + Uridine -> D-Ribose + Uracil | cytosol | 3.2.2.3 | WP_045669187.1 or WP_045670731.1 or WP_052702836.1 | -
XYLI1: Xylose isomerase | D-Xylose <-> D-Xylulose | cytosol | 5.3.1.5 | - | -
XYLK: Xylulokinase | ATP + D-Xylulose -> ADP + H+ + D-Xylulose 5-phosphate | cytosol | 2.7.1.17 | WP_045669591.1 or WP_045669677.1 | -

Genes: WP_045671565.1, WP_045671052.1, WP_045668783.1, WP_045670905.1, WP_045670731.1, WP_052702836.1, WP_045671068.1, WP_045670210.1, WP_045671902.1, WP_045668763.1, WP_082084227.1, WP_082083622.1, WP_045670448.1, WP_045672516.1, WP_045669141.1, WP_045669684.1, WP_045670253.1, WP_045671154.1, WP_045671193.1, WP_045671271.1, WP_045671393.1, WP_052703082.1, WP_082083541.1, WP_045669187.1, WP_045672844.1, WP_082083766.1, WP_082083862.1, WP_045670896.1, WP_045672082.1, WP_045673407.1, WP_045671398.1, WP_045669548.1, WP_045671063.1, WP_045669481.1, WP_045670594.1, WP_045671067.1, WP_045671433.1, WP_045672317.1, WP_045669408.1, WP_045673345.1, WP_045668878.1, WP_045669762.1, WP_045670864.1, WP_045672262.1, WP_045670518.1, WP_045672276.1, WP_045669611.1, WP_045670093.1, WP_045669557.1, WP_045669472.1, WP_045671010.1, WP_082084177.1, WP_045669280.1, WP_045672095.1, WP_045669102.1, WP_045672628.1, WP_045673027.1, WP_045669022.1, WP_045672097.1, WP_045671559.1, WP_045673648.1, WP_045672134.1, WP_045672889.1, WP_045669827.1, WP_045668874.1, WP_082084264.1, WP_045670825.1, WP_045670826.1, WP_045669283.1, WP_045668817.1, WP_045670450.1, WP_045671676.1, WP_045672445.1, WP_045673003.1, WP_045670746.1, WP_045669975.1, WP_045672552.1, WP_045672654.1, WP_045671653.1, WP_052703005.1, WP_045671962.1, WP_045669185.1, WP_045669630.1, WP_045669634.1, WP_045670511.1, WP_045671099.1, WP_045669591.1, WP_045669677.1